One subsystem of AGORA2 Barnesiella viscericola DSM 18177, a genome-scale metabolic model of Barnesiella viscericola DSM 18177, version 2.01: 18 reactions and 3 genes.

1. Hydrolysis of L-alanyl-L-aspartate, EC 3.4.11.23
   L-alanyl-L-aspartate + H2O <-> L-alanine + L-aspartate  (cytosol)
   Genes: map or (BARVI_RS10460 or BARVI_RS04690)
   MetaNetX MNXR63966

2. Hydrolysis of L-alanyl-L-glutamine, EC 3.4.11.23
   L-alanyl-L-glutamine + H2O <-> L-alanine + L-glutamine  (cytosol)
   Genes: map or (BARVI_RS04690 or BARVI_RS10460)
   MetaNetX MNXR63967

3. Hydrolysis of L-alanyl-L-glutamate, EC 3.4.11.23
   L-alanyl-L-glutamate + H2O <-> L-alanine + L-glutamate  (cytosol)
   Genes: map or (BARVI_RS10460 or BARVI_RS04690)
   MetaNetX MNXR46338

4. Hydrolysis of L-alanylglycine, EC 3.4.11.23
   L-alanylglycine + H2O <-> L-alanine + Glycine  (cytosol)
   Genes: map or (BARVI_RS04690 or BARVI_RS10460)
   MetaNetX MNXR63968

5. Hydrolysis of L-alanyl-L-histidine, EC 3.4.11.23
   L-alanyl-L-histidine + H2O <-> L-alanine + L-histidine  (cytosol)
   Genes: map or (BARVI_RS04690 or BARVI_RS10460)
   MetaNetX MNXR63969

6. Hydrolysis of L-alanyl-L-leucine, EC 3.4.11.23
   L-alanyl-L-leucine + H2O <-> L-alanine + L-leucine  (cytosol)
   Genes: map or (BARVI_RS10460 or BARVI_RS04690)
   MetaNetX MNXR14387

7. Hydrolysis of L-alanyl-L-threonine, EC 3.4.11.23
   L-alanyl-L-threonine + H2O <-> L-alanine + L-threonine  (cytosol)
   Genes: map or (BARVI_RS04690 or BARVI_RS10460)
   MetaNetX MNXR80879

8. Hydrolysis of L-methionyl-L-alanine, EC 3.4.11.23
   H2O + L-methionyl-L-alanine <-> L-alanine + L-methionine  (cytosol)
   Genes: map or (BARVI_RS10460 or BARVI_RS04690)
   MetaNetX MNXR80876

9. Hydrolysis of Glycyl-L-methionine, EC 3.4.11.23
   Glycyl-L-methionine + H2O <-> Glycine + L-methionine  (cytosol)
   Genes: map or (BARVI_RS10460 or BARVI_RS04690)
   MetaNetX MNXR63965

10. Hydrolysis of Glycyl-L-asparagine, EC 3.4.11.23
   Glycyl-L-asparagine + H2O <-> L-asparagine + Glycine  (cytosol)
   Genes: map or (BARVI_RS10460 or BARVI_RS04690)
   MetaNetX MNXR63971

11. Hydrolysis of Glycyl-L-aspartate, EC 3.4.11.23
   Glycyl-L-aspartate + H2O <-> L-aspartate + Glycine  (cytosol)
   Genes: map or (BARVI_RS10460 or BARVI_RS04690)
   MetaNetX MNXR63975

12. Hydrolysis of Glycyl-L-glutamine, EC 3.4.11.23
   Glycyl-L-glutamine + H2O <-> L-glutamine + Glycine  (cytosol)
   Genes: map or (BARVI_RS10460 or BARVI_RS04690)
   MetaNetX MNXR63972

13. Hydrolysis of Glycyl-L-glutamate, EC 3.4.11.23
   Glycyl-L-glutamate + H2O <-> L-glutamate + Glycine  (cytosol)
   Genes: map or (BARVI_RS04690 or BARVI_RS10460)
   MetaNetX MNXR63973

14. Hydrolysis of Glycylleucine, EC 3.4.11.2
   Glycylleucine + H2O <-> Glycine + L-leucine  (cytosol)
   Genes: map or (BARVI_RS10460 or BARVI_RS04690)
   MetaNetX MNXR100349

15. Hydrolysis of Glycylphenylalanine, EC 3.4.11.2
   Glycylphenylalanine + H2O <-> Glycine + L-phenylalanine  (cytosol)
   Genes: map or (BARVI_RS10460 or BARVI_RS04690)
   MetaNetX MNXR100357

16. Hydrolysis of Prolylglycine, EC 3.4.13.18
   Glycylproline + H2O <-> Glycine + L-proline  (cytosol)
   Genes: map or (BARVI_RS04690 or BARVI_RS10460)
   MetaNetX MNXR100360

17. Hydrolysis of Glycyl-L-tyrosine, EC 3.4.11.23
   Glycyl-L-tyrosine + H2O <-> Glycine + L-tyrosine  (cytosol)
   Genes: map or (BARVI_RS04690 or BARVI_RS10460)
   MetaNetX MNXR29607

18. Gly-Cys aminopeptidase
   Gly-Cys + H2O -> L-cysteine + Glycine  (cytosol)
   Genes: map or (BARVI_RS04690 or BARVI_RS10460)
   MetaNetX MNXR29604

Subsystem: Peptide metabolism